Removal of superoxide radicals

Organism: Brassica juncea
Source: Plant Reactome R-BJU-1119403

Inferred computationally, by protein orthology, from the curated rice pathway; names of forms and residue numbers follow that pathway's proteins.

Parent pathway: Reactive oxygen species (ROS) homeostasis

Steps (the source gives no order):

Reaction 1: Superoxide dismutase cytosol
Reaction: H+ + O2.- => O2 + H2O2
Compartment: cytosol
Enzyme or catalyst: BjuB02g03910S, superoxide dismutase copper chaperone activity
Where:
  O2.- = superoxide
Follows, from another pathway: RBOHs generate superoxide from oxygen in plasma membrane (in Generation of superoxide radicals)

Reaction 2: Superoxide dismutase mt
Reaction: H+ + O2.- => O2 + H2O2
Compartment: mitochondrial matrix
Enzyme or catalyst: Homologues of superoxide dismutase [mitochondrion]
Where:
  Homologues of superoxide dismutase = any of BjuA01g04170S, BjuB01g05870S
Follows, from another pathway: RBOHs generate superoxide from oxygen during respiration in the mitochondria (in Generation of superoxide radicals)

Reaction 3: Superoxide dismutase plastid
Reaction: 2 H+ [plastid stroma] + O2.- [plastid stroma] => H2O2 [plastid stroma] + O2 [plastid]
Enzyme or catalyst: SOD/SODCC [plastid], superoxide dismutase activity (EC 1.15.1.1)
Where:
  SOD/SODCC = any of Homologues of superoxide dismutase, BjuA04g17890S, BjuA01g30320S
Follows, from another pathway: RBOH generate superoxide from oxygen in plastid (in Generation of superoxide radicals)
Leads on, in another pathway, to: Removal of superoxide radicals

Reaction 4: peroxidase (oxidase) activity in extracellular matrix
Reaction: H2O2 + 2 phenolic donor => 2 phenoxyl radical of a phenolic donor + 2 H2O
Compartment: extracellular region
Enzyme or catalyst: Homologues of OsPRX95, peroxidase activity (EC 1.11.1.7)
Where:
  phenoxyl radical of a phenolic donor = phenolic radical donor
  Homologues of OsPRX95 = any of OsPRX95 (BjuA02g37740S), OsPRX95 (BjuB02g38950S), OsPRX95 (BjuA10g20640S), OsPRX95 (BjuB05g42970S)
Follows, from another pathway: peroxidase (ROS generating) activity in extracellular matrix (in Generation of superoxide radicals)

Participating genes (13): BjuA01g04170S, BjuA01g30320S, BjuA02g37740S, BjuA04g17890S, BjuA06g13030S, BjuA09g65210S, BjuA10g20640S, BjuB01g05870S, BjuB02g03910S, BjuB02g38950S, BjuB02g65160S, BjuB05g42970S, BjuB07g33950S